L-tryptophan biosynthesis in Pseudescherichia vulneris NBRC 102420

Class: Amino-acid biosynthesis. Proteins placed by automatic annotation (unreviewed entries).

Sub-pathway: L-tryptophan from chorismate
Step 1 of 5: anthranilate synthase (EC 4.1.3.27). Genes: trpE (EV102420_23_00840, A0A090V4Y1)
  chorismate + L-glutamine = anthranilate + pyruvate + L-glutamate + H(+) [RHEA:21732]
Step 2 of 5: anthranilate phosphoribosyltransferase (EC 2.4.2.18); anthranilate synthase (EC 4.1.3.27). Genes: trpD (EV102420_23_00850, A0A090VXA7)
  N-(5-phospho-beta-D-ribosyl)anthranilate + diphosphate = 5-phospho-alpha-D-ribose 1-diphosphate + anthranilate [RHEA:11768]
  chorismate + L-glutamine = anthranilate + pyruvate + L-glutamate + H(+) [RHEA:21732]
Step 4 of 5: indole-3-glycerol-phosphate synthase (EC 4.1.1.48); phosphoribosylanthranilate isomerase (EC 5.3.1.24). Genes: trpCF (EV102420_23_00860, A0A090V6U4)
  1-(2-carboxyphenylamino)-1-deoxy-D-ribulose 5-phosphate + H(+) = (1S,2R)-1-C-(indol-3-yl)glycerol 3-phosphate + CO2 + H2O [RHEA:23476]
  N-(5-phospho-beta-D-ribosyl)anthranilate = 1-(2-carboxyphenylamino)-1-deoxy-D-ribulose 5-phosphate [RHEA:21540]
Step 5 of 5: tryptophan synthase (EC 4.2.1.20). Genes: trpA (EV102420_23_00880, A0A090V4P6), trpB (EV102420_23_00870, A0A090V998)
  (1S,2R)-1-C-(indol-3-yl)glycerol 3-phosphate + L-serine = D-glyceraldehyde 3-phosphate + L-tryptophan + H2O [RHEA:10532]
